Pathway: Quorum sensing - Lentilactobacillus kefiri
KEGG pathway lkf02024
Organism: Lentilactobacillus kefiri (Prokaryotes > Bacteria > Bacilli > Lentilactobacillus)
Derived from the reference map by orthology, which does not show that the pathway is active here.
Class: Cellular Processes > Cellular community - prokaryotes

Interactions and regulation (reference wiring, genes placed by orthology):
* Oxygen activates DNL43_01855 [ciaH].
* DNL43_01855 [ciaH] activates DNL43_01860 [ciaR] by phosphorylation.
* DNL43_03575 [luxS] is linked to R-THMF (relation type not given).

Genes:
* DNL43_03575: S-ribosylhomocysteine lyase [K07173; EC 4.4.1.21]
* DNL43_04935: anthranilate synthase component I family protein [K01657; EC 4.1.3.27]
* DNL43_04940: aminodeoxychorismate/anthranilate synthase component II [K01658; EC 4.1.3.27]
* DNL43_01855: sensor histidine kinase [K14982; EC 2.7.13.3]
* DNL43_01860: DNA-binding response regulator [K14983]
* DNL43_03810: peptide ABC transporter substrate-binding protein [K15580]
* DNL43_05200: peptide ABC transporter substrate-binding protein [K15580]
* DNL43_05725: peptide ABC transporter substrate-binding protein [K15580]
* DNL43_06210: peptide ABC transporter substrate-binding protein [K15580]
* DNL43_08000: peptide ABC transporter substrate-binding protein [K15580]
* DNL43_08005: peptide ABC transporter substrate-binding protein [K15580]
* DNL43_10290: peptide ABC transporter substrate-binding protein [K15580]
* DNL43_10725: peptide ABC transporter substrate-binding protein [K15580]
* DNL43_08010: ABC transporter permease [K15581]
* DNL43_08015: ABC transporter permease [K15582]
* DNL43_08020: ABC transporter ATP-binding protein [K15583]
* DNL43_08025: ABC transporter ATP-binding protein [K10823]
* DNL43_04120: oligopeptide ABC transporter substrate-binding protein [K02035]
* DNL43_05765: oligopeptide ABC transporter substrate-binding protein [K02035]
* DNL43_04130: ABC transporter permease [K02033]
* DNL43_04125: ABC transporter permease [K02034]
* DNL43_04140: ABC transporter ATP-binding protein [K02031]
* DNL43_04135: ABC transporter ATP-binding protein [K02032]
* DNL43_01180: tagatose 1,6-diphosphate aldolase [K01635; EC 4.1.2.40]
* DNL43_05025: membrane protein insertase YidC [K03217]
* DNL43_10415: membrane protein insertase YidC [K03217]
* DNL43_11460: preprotein translocase subunit SecE [K03073]
* DNL43_11060: preprotein translocase subunit SecG [K03075]
* DNL43_00975: preprotein translocase subunit SecY [K03076]
* yajC (DNL43_09100): preprotein translocase subunit YajC [K03210]
* DNL43_11240: preprotein translocase subunit SecA [K03070; EC 7.4.2.8]
* DNL43_10090: signal recognition particle-docking protein FtsY [K03110]
* DNL43_10080: signal recognition particle protein [K03106; EC 3.6.5.4]
